A KEGG organism pathway
Organism: Megamonas hypermegale (Prokaryotes > Bacteria > other Bacillota > Megamonas)
The steps and any description are KEGG's general ones. This genome's genes are matched to them by orthology.

Reaction sequence 1 (genes listed for only part of it):
(1) D-Mannose => D-Mannose 6-phosphate. ATP + D-Mannose <=> ADP + D-Mannose 6-phosphate (R01326, EC 2.7.1.1). Catalysed by hexokinase: MHY_04720.
(2) D-Mannose 6-phosphate <=> D-Mannose 1-phosphate (R01818, EC 5.4.2.8). Catalysed by phosphomannomutase: MHY_01330.
(3) D-Mannose 1-phosphate => GDP-mannose. Reaction R00885. No gene is listed for this step.

Further reactions:
- D-Fructose => D-Fructose 6-phosphate. ATP + D-Fructose <=> ADP + D-Fructose 6-phosphate (R00760, EC 2.7.1.1). Catalysed by hexokinase: MHY_04720.
- D-Fructose 6-phosphate => D-Fructose 1,6-bisphosphate. ATP + D-Fructose 6-phosphate <=> ADP + D-Fructose 1,6-bisphosphate (R00756, EC 2.7.1.11). Catalysed by 6-phosphofructokinase 1: MHY_05730, MHY_19630; ATP-dependent phosphofructokinase / diphosphate-dependent phosphofructokinase: MHY_24560.
- D-Fructose 1,6-bisphosphate => D-Fructose 6-phosphate. D-Fructose 1,6-bisphosphate + H2O <=> D-Fructose 6-phosphate + Orthophosphate (R00762, EC 3.1.3.11). Catalysed by fructose-1,6-bisphosphatase III: MHY_22240.
- D-Fructose 6-phosphate <=> D-Fructose 1,6-bisphosphate. Diphosphate + D-Fructose 6-phosphate <=> Orthophosphate + D-Fructose 1,6-bisphosphate (R00764, EC 2.7.1.90). Catalysed by ATP-dependent phosphofructokinase / diphosphate-dependent phosphofructokinase: MHY_24560.
- D-Fructose 1,6-bisphosphate <=> D-Glyceraldehyde 3-phosphate. D-Fructose 1,6-bisphosphate <=> Glycerone phosphate + D-Glyceraldehyde 3-phosphate (R01068, EC 4.1.2.13). Catalysed by fructose-bisphosphate aldolase, class II: MHY_06330, MHY_17090.
- D-Glyceraldehyde 3-phosphate <=> Glycerone phosphate (R01015, EC 5.3.1.1). Catalysed by triosephosphate isomerase (TIM): MHY_19120, MHY_27490.
- D-Fructose 1-phosphate <=> Glycerone phosphate + D-Glyceraldehyde (R02568, EC 4.1.2.13). Catalysed by fructose-bisphosphate aldolase, class II: MHY_06330, MHY_17090.
- D-Fructose 1-phosphate => D-Fructose 1,6-bisphosphate. ATP + D-Fructose 1-phosphate <=> ADP + D-Fructose 1,6-bisphosphate (R13203, EC 2.7.1.56). Catalysed by 1-phosphofructokinase: MHY_06760.
- D-Fructose => D-Fructose 1-phosphate. Protein N(pi)-phospho-L-histidine + D-Fructose <=> Protein histidine + D-Fructose 1-phosphate (R03232, EC 2.7.1.202). Catalysed by fructose PTS system EIIBC or EIIC component: MHY_06750.
- D-Mannose => D-Mannose 6-phosphate. Protein N(pi)-phospho-L-histidine + D-Mannose <=> Protein histidine + D-Mannose 6-phosphate (R02630, EC 2.7.1.191). Catalysed by mannose PTS system EIIA component: MHY_21610; mannose PTS system EIIC component: MHY_21590; mannose PTS system EIID component: MHY_21570.
- L-Rhamnulose => L-Rhamnulose 1-phosphate. ATP + L-Rhamnulose <=> ADP + L-Rhamnulose 1-phosphate (R03014, EC 2.7.1.5). Catalysed by rhamnulokinase: MHY_09570.
- L-Rhamnulose 1-phosphate => (S)-Lactaldehyde + Glycerone phosphate. L-Rhamnulose 1-phosphate <=> Glycerone phosphate + (S)-Lactaldehyde (R02263, EC 4.1.2.19). Catalysed by rhamnulose-1-phosphate aldolase: MHY_28230.
- D-Sorbitol => Sorbitol 6-phosphate. Protein N(pi)-phospho-L-histidine + D-Sorbitol <=> Protein histidine + Sorbitol 6-phosphate (R05820, EC 2.7.1.198). Catalysed by glucitol/sorbitol PTS system EIIA component: MHY_15640, MHY_19040; glucitol/sorbitol PTS system EIIB component: MHY_15630, MHY_19060; glucitol/sorbitol PTS system EIIC component: MHY_15620, MHY_19070, MHY_19110.
- Sorbitol 6-phosphate <=> D-Fructose 6-phosphate. Sorbitol 6-phosphate + NAD+ <=> D-Fructose 6-phosphate + NADH + H+ (R07133, EC 1.1.1.140). Catalysed by sorbitol-6-phosphate 2-dehydrogenase: MHY_15650.
- L-Fucose <=> L-Fuculose (R03163, EC 5.3.1.25, 5.3.1.3). Catalysed by L-fucose/D-arabinose isomerase: MHY_09600.
- L-Fuculose 1-phosphate => (S)-Lactaldehyde + Glycerone phosphate. L-Fuculose 1-phosphate <=> Glycerone phosphate + (S)-Lactaldehyde (R02262, EC 4.1.2.17). Catalysed by L-fuculose-phosphate aldolase: MHY_09590.
- D-Allose 6-phosphate <=> D-Allulose 6-phosphate (R09030, EC 5.3.1.6). Catalysed by ribose 5-phosphate isomerase B: MHY_07070.
- alpha-L-Fucopyranose <=> beta-L-Fucopyranose (R10764, EC 5.1.3.29). Catalysed by L-fucose mutarotase: MHY_09560.
- D-Mannitol 1-phosphate <=> D-Fructose 6-phosphate. D-Mannitol 1-phosphate + NAD+ <=> D-Fructose 6-phosphate + NADH + H+ (R00758, EC 1.1.1.17). Catalysed by mannitol-1-phosphate 5-dehydrogenase: MHY_28420.

This pathway is Fructose and mannose metabolism - Megamonas hypermegale.
KEGG pathway mhg00051
Class: Metabolism > Carbohydrate metabolism
